D-alanine biosynthesis in Rathayibacter caricis DSM 15933

Class: Amino-acid biosynthesis. Proteins placed by automatic annotation (unreviewed entries).

Sub-pathway: D-alanine from L-alanine
Step 1 of 1: alanine racemase (EC 5.1.1.1). Genes: alr (C1I63_09570, A0A2T4UU90)
  L-alanine = D-alanine [RHEA:20249]
